Organism: Chenopodium quinoa
Source: MapMan bin assignment (MapMan store resource 546)

Genes assigned to this bin (2):
- aur62035522-ra
- aur62041641-ra

MapMan bin: Cell division > mitochondrion/peroxisome binary fission > fission factor (PMD)
Identifier: 13.6.3
Parent bin: Cell division > mitochondrion/peroxisome binary fission
